AGORA2 Eubacterium hallii L2 7: Urea cycle
Organism: Eubacterium hallii L2 7
7 reactions and 10 genes.

reaction | equation | compartment | EC | gene rule | PMID
N-acetylglutamate synthase | Acetyl-CoA + L-glutamate -> N-acetyl-L-glutamate(2-) + CoA + H+ | cytosol | 2.3.1.1 | g.1364.peg.307 | -
Acetylornithine deacetylase, reversible | N(2)-acetyl-L-ornithine + H2O <-> Acetate + Ornithine | cytosol | 3.5.1.14, 3.5.1.16 | g.1364.peg.485 or g.1364.peg.635 | -
L Citrulline N5 carbamoyldihydrolase | L-citrulline + H2O + 2 H+ <-> CO2 + Ammonium + Ornithine | cytosol | - | g.1364.peg.2681 or g.1364.peg.409 | -
ornithine carbamoyltransferase | Carbamoyl phosphate + Ornithine <-> L-citrulline + H+ + phosphate | cytosol | 2.1.3.3 | g.1364.peg.495 or g.1364.peg.975 | -
Ornithine Decarboxylase | H+ + Ornithine -> CO2 + Putrescine | cytosol | 4.1.1.17 | g.1364.peg.2290 or g.1364.peg.2369 | -
N-acetyl-g-glutamyl-phosphate reductase | 2-acetamido-5-oxopentanoate + NADP+ + phosphate <-> N-acetyl-L-gamma-glutamyl phosphate(3-) + H+ + NADPH | cytosol | 1.2.1.38 | g.1364.peg.77 | -
L-Glutamate 5-Semialdehyde Dehydratase (Spontaneous) | L-Glutamate 5-semialdehyde -> 1-Pyrroline-5-carboxylate + H2O + H+ | cytosol | - | - | -